RAF proto-oncogene serine/threonine-protein kinase (Raf1, UniProt P11345)

Organism: Rattus norvegicus
Cofactors: 2 Zinc
EC: 2.7.11.1

Function:
Serine/threonine-protein kinase that acts as a regulatory link between the membrane-associated Ras GTPases and the MAPK/ERK cascade, and this critical regulatory link functions as a switch determining cell fate decisions including proliferation, differentiation, apoptosis, survival and oncogenic transformation. RAF1 activation initiates a mitogen-activated protein kinase (MAPK) cascade that comprises a sequential phosphorylation of the dual-specific MAPK kinases (MAP2K1/MEK1 and MAP2K2/MEK2) and the extracellular signal-regulated kinases (MAPK3/ERK1 and MAPK1/ERK2). The phosphorylated form of RAF1 (on residues Ser-338 and Ser-339, by PAK1) phosphorylates BAD/Bcl2-antagonist of cell death at 'Ser-75'. Phosphorylates adenylyl cyclases: ADCY2, ADCY5 and ADCY6, resulting in their activation. Phosphorylates PPP1R12A resulting in inhibition of the phosphatase activity. Can promote NF-kB activation and inhibit signal transducers involved in motility (ROCK2), apoptosis (MAP3K5/ASK1 and STK3/MST2), proliferation and angiogenesis (RB1). Can protect cells from apoptosis also by translocating to the mitochondria where it binds BCL2 and displaces BAD/Bcl2-antagonist of cell death. Regulates Rho signaling and migration, and is required for normal wound healing. Plays a role in the oncogenic transformation of epithelial cells via repression of the TJ protein, occludin (OCLN) by inducing the up-regulation of a transcriptional repressor SNAI2/SLUG, which induces down-regulation of OCLN. Restricts caspase activation in response to selected stimuli, notably Fas stimulation, pathogen-mediated macrophage apoptosis, and erythroid differentiation (By similarity). Phosphorylates TNNT2/cardiac muscle troponin T.

Reactions it takes part in:
GTPase NRas + GTPase HRas + GTPase KRas => RAF proto-oncogene serine/threonine-protein kinase
RAF proto-oncogene serine/threonine-protein kinase => Dual specificity mitogen-activated protein kinase kinase
GTPase HRas with GTP + RAF proto-oncogene serine/threonine-protein kinase => RAF proto-oncogene serine/threonine-protein kinase recruited by GTPase HRas

Regulation:
RAF proto-oncogene serine/threonine-protein kinase activates (+) Active Dual specificity mitogen-activated protein kinase kinase 1
GTPase HRas with GTP activates (+) RAF proto-oncogene serine/threonine-protein kinase
Protein kinase C complex activates (+) [RAF proto-oncogene serine/threonine-protein kinase:Phosphate]
GTPase HRas activates (+) [RAF proto-oncogene serine/threonine-protein kinase:Phosphate]
[RAF proto-oncogene serine/threonine-protein kinase:Phosphate] activates (+) [Dual specificity mitogen-activated protein kinase kinase 1:Phosphate]
GTPase HRas activates (+) RAF proto-oncogene serine/threonine-protein kinase
RAF proto-oncogene serine/threonine-protein kinase activates (+) Dual specificity mitogen-activated protein kinase kinase 1